One subsystem of Gut microbiome atlas model msp_0470, a genome-scale metabolic model of unclassified Prevotellaceae (metagenomic species pangenome msp_0470): 4 reactions.
The model file names no subsystems; reactions are grouped by the subsystem or pathway that their identifiers have in BiGG, VMH, KEGG or MetaCyc, so a group may be only a fragment of its pathway.

- H2O + NAD + Indoleacetaldehyde => NADH + 2 H+ + Indoleacetate in the cytosol. Indole-3-acetaldehyde:NAD+ oxidoreductase (EC 1.2.1.3), no gene assigned.
- H2O + Indole-3-acetamide => NH3 + Indoleacetate in the cytosol. Indole-3-acetamide amidohydrolase (EC 3.5.1.4), no gene assigned.
- H2O + NAD + 5-Hydroxyindoleacetaldehyde => NADH + 2 H+ + 5-Hydroxyindoleacetate in the cytosol. 5-Hydroxyindoleacetaldehyde:NAD+ oxidoreductase (EC 1.2.1.3), no gene assigned.
- 4 O2 + 2 3-Hydroxyanthranilate => 2 H2O2 + 2 O2- + Cinnavalininate in the cytosol. Hydorogen-peroxide:hydrogen-peroxide oxidoreductase (EC 1.11.1.6), no gene assigned.

Subsystem: Tryptophan metabolism